# Coenzyme metabolism > iron-sulfur cluster assembly machinery > plastidial SUF system > transfer phase > scaffold protein (NFU1/2/3)

Organism: Hordeum vulgare
Source: MapMan bin assignment (PLAZA 5.0)

Genes assigned to this bin (4):
- Horvu_MOREX_4H01G122200
- Horvu_MOREX_4H01G283800
- Horvu_MOREX_5H01G204900
- Horvu_MOREX_7H01G592100

Identifier: 7.11.1.2.2
Parent bin: Coenzyme metabolism > iron-sulfur cluster assembly machinery > plastidial SUF system > transfer phase
